Organism: Acidaminococcus intestini RyC-MR95. Proteins placed by automatic annotation (unreviewed entries).

Sub-pathway: FMN from riboflavin (ATP route)
Step 1 of 1: riboflavin kinase (EC 2.7.1.26); FAD synthase (EC 2.7.7.2). Genes: ribF (Acin_1584, G4Q2Z6)
  riboflavin + ATP = FMN + ADP + H(+) [RHEA:14357]
  FMN + ATP + H(+) = FAD + diphosphate [RHEA:17237]

Pathway: FMN biosynthesis (cofactor biosynthesis) in Acidaminococcus intestini RyC-MR95.
